EMBL GEMs Nafulsella turpanensis ZLM 10: TCA cycle
Organism: Nafulsella turpanensis ZLM 10
3 reactions and 5 genes.
The model file names no subsystems; reactions are grouped by the subsystem or pathway that their identifiers have in BiGG, VMH, KEGG or MetaCyc, so a group may be only a fragment of its pathway.

1. Pyruvate carboxylase, EC 6.4.1.1
   ATP + Bicarbonate + Pyruvate -> ADP + H+ + Oxaloacetate + Phosphate  (cytosol)
   Genes: WP_017729911.1 or WP_017730414.1

2. Pyruvate dehydrogenase (dihydrolipoamide dehydrogenase) reversible, EC 1.8.1.4
   NAD+ + Dihydrolipoamide -> H+ + NADH + Lipoamide  (cytosol)
   Genes: WP_017732400.1 or WP_017733293.1

3. Oxoglutarate dehydrogenase (lipoamide), EC 1.2.4.2
   2-Oxoglutarate + H+ + Lipoamide <-> CO2 + S Succinyldihydrolipoamide  (cytosol)
   Genes: WP_017733290.1

Genes: WP_017733290.1, WP_017729911.1, WP_017730414.1, WP_017732400.1, WP_017733293.1